A KEGG organism pathway
Organism: Neodiprion fabricii (Eukaryotes > Animals > Insects > Hymenoptera)
The steps and any description are KEGG's general ones. This genome's genes are matched to them by orthology.

Reaction sequence 1
1) Pantothenate => D-4'-Phosphopantothenate. ATP + Pantothenate <=> ADP + D-4'-Phosphopantothenate (R03018, EC 2.7.1.33). Catalysed by type II pantothenate kinase: fbl (124184709).
2) D-4'-Phosphopantothenate => (R)-4'-Phosphopantothenoyl-L-cysteine. ATP + D-4'-Phosphopantothenate + L-Cysteine <=> AMP + Diphosphate + (R)-4'-Phosphopantothenoyl-L-cysteine (R04230, EC 6.3.2.51). Catalysed by phosphopantothenate---cysteine ligase (ATP): 124187143, 124187695.
3) (R)-4'-Phosphopantothenoyl-L-cysteine => Pantetheine 4'-phosphate. (R)-4'-Phosphopantothenoyl-L-cysteine <=> Pantetheine 4'-phosphate + CO2 (R03269, EC 4.1.1.36). Catalysed by phosphopantothenoylcysteine decarboxylase: Ppcdc (124182901).
4) Pantetheine 4'-phosphate <=> Dephospho-CoA. ATP + Pantetheine 4'-phosphate <=> Diphosphate + Dephospho-CoA (R03035, EC 2.7.7.3). Catalysed by phosphopantetheine adenylyltransferase / dephospho-CoA kinase: Ppat-Dpck (124181916).
5) Dephospho-CoA => CoA. ATP + Dephospho-CoA <=> ADP + CoA (R00130, EC 2.7.1.24). Catalysed by phosphopantetheine adenylyltransferase / dephospho-CoA kinase: Ppat-Dpck.

Reaction sequence 2
1) Uracil <=> 5,6-Dihydrouracil. 5,6-Dihydrouracil + NADP+ <=> Uracil + NADPH + H+ (R00978, EC 1.3.1.2). Catalysed by dihydropyrimidine dehydrogenase (NADP+): su(r) (124183861).
2) 5,6-Dihydrouracil => 3-Ureidopropionate. 5,6-Dihydrouracil + H2O <=> 3-Ureidopropionate (R02269, EC 3.5.2.2). Catalysed by dihydropyrimidinase: CRMP (124182575).
3) 3-Ureidopropionate => beta-Alanine. 3-Ureidopropionate + H2O <=> beta-Alanine + CO2 + Ammonia (R00905, EC 3.5.1.6). Catalysed by beta-ureidopropionase: pyd3 (124174657).
4) New starting compound: Thymine => (R)-5,6-Dihydrothymine. (R)-5,6-Dihydrothymine + NADP+ <=> Thymine + NADPH + H+ (R01415, EC 1.3.1.2). Catalysed by dihydropyrimidine dehydrogenase (NADP+): su(r).
5) (R)-5,6-Dihydrothymine => (R)-3-Ureidoisobutyrate. (R)-5,6-Dihydrothymine + H2O <=> (R)-3-Ureidoisobutyrate (R03055, EC 3.5.2.2). Catalysed by dihydropyrimidinase: CRMP.
6) (R)-3-Ureidoisobutyrate => (R)-3-Amino-2-methylpropanoate. (R)-3-Ureidoisobutyrate + H2O <=> (R)-3-Amino-2-methylpropanoate + CO2 + Ammonia (R04666, EC 3.5.1.6). Catalysed by beta-ureidopropionase: pyd3.

Further reactions
* L-Valine <=> 3-Methyl-2-oxobutanoic acid. L-Valine + 2-Oxoglutarate <=> 3-Methyl-2-oxobutanoic acid + L-Glutamate (R01214, EC 2.6.1.42). Catalysed by branched-chain amino acid aminotransferase: Bcat (124185330).
* L-Aspartate => beta-Alanine. L-Aspartate <=> beta-Alanine + CO2 (R00489, EC 4.1.1.11). Catalysed by sulfinoalanine decarboxylase / aspartate 1-decarboxylase: black (124177445), 124185680, 124186393.
* 3-Aminopropanal => beta-Alanine. 3-Aminopropanal + NAD+ + H2O <=> beta-Alanine + NADH + H+ (R00904, EC 1.2.1.3). Catalysed by aldehyde dehydrogenase (NAD+): Aldh (124178846), 124185455.
* Pantetheine => Pantetheine 4'-phosphate. ATP + Pantetheine <=> ADP + Pantetheine 4'-phosphate (R02971, EC 2.7.1.33). Catalysed by type II pantothenate kinase: fbl.
* N-((R)-Pantothenoyl)-L-cysteine => (R)-4'-Phosphopantothenoyl-L-cysteine. ATP + N-((R)-Pantothenoyl)-L-cysteine <=> ADP + (R)-4'-Phosphopantothenoyl-L-cysteine (R04391, EC 2.7.1.33). Catalysed by type II pantothenate kinase: fbl.

The pathway described above: Pantothenate and CoA biosynthesis - Neodiprion fabricii
KEGG pathway nfb00770
Class: Metabolism > Metabolism of cofactors and vitamins

Modules complete in this genome
* Pyrimidine degradation, uracil => beta-alanine, thymine => 3-aminoisobutanoate (M00046)
* Coenzyme A biosynthesis, pantothenate => CoA (M00120)
